UMP biosynthesis via salvage pathway in Donacobius atricapilla

Class: Pyrimidine metabolism. Proteins placed by automatic annotation (unreviewed entries).

Sub-pathway: UMP from uridine
Step 1 of 1: uridine/cytidine kinase (EC 2.7.1.48). Genes: Uckl1_0 (DONATR_R04932, A0A851IUI3), Uckl1_1 (DONATR_R12231, A0A851J3Y9), Uck2 (DONATR_R00609, A0A851JRJ8)
  uridine + ATP = UMP + ADP + H(+) [RHEA:16825]
  cytidine + ATP = CMP + ADP + H(+) [RHEA:24674]
Step 1 of 1: uridine/cytidine kinase (EC 2.7.1.48). Genes: Uck1 (DONATR_R03305, A0A851JX64)
  cytidine + ATP = CMP + ADP + H(+) [RHEA:24674]
  uridine + ATP = UMP + ADP + H(+) [RHEA:16825]

Sub-pathway: uracil from uridine (phosphorylase route)
Step 1 of 1: uridine phosphorylase (EC 2.4.2.3); pyrimidine-nucleoside phosphorylase (EC 2.4.2.2). Genes: Upp2 (DONATR_R03706, A0A851J960), Upp1 (DONATR_R10470, A0A851JB27)
  uridine + phosphate = alpha-D-ribose 1-phosphate + uracil [RHEA:24388]
